ecModel_batch (Yeast-Species-GEMs, ec_Schizosaccharomyces_pombe_GEM): Valine, leucine and isoleucine degradation
Organism: Schizosaccharomyces pombe
41 reactions and 18 genes.

reaction | equation | compartment | EC | gene rule | PMID
2-oxo-4-methyl-3-carboxypentanoate decarboxylation | (2S)-2-isopropyl-3-oxosuccinate + H+ -> 4-methyl-2-oxopentanoate + CO2 | cytoplasm | 2.6.1.42 | BAT2 [YJR148W] | -
leucine transaminase (reversible) | 4-methyl-2-oxopentanoate + L-glutamate -> 2-oxoglutarate + L-leucine | cytoplasm | 2.6.1.42 | BAT2 [YJR148W] | -
isoleucine transaminase | 2-oxoglutarate + L-isoleucine -> (S)-3-methyl-2-oxopentanoate + L-glutamate | cytoplasm | 2.6.1.42 | BAT2 [YJR148W] | -
isoleucine transaminase (reversible) | (S)-3-methyl-2-oxopentanoate + L-glutamate -> 2-oxoglutarate + L-isoleucine | cytoplasm | 2.6.1.42 | BAT2 [YJR148W] | -
leucine transaminase | 2-oxoglutarate + L-leucine -> 4-methyl-2-oxopentanoate + L-glutamate | cytoplasm | 2.6.1.42 | BAT2 [YJR148W] | -
valine transaminase (reversible) | 3-methyl-2-oxobutanoate + L-glutamate -> 2-oxoglutarate + L-valine | cytoplasm | 2.6.1.42 | BAT2 [YJR148W] | -
valine transaminase | 2-oxoglutarate + L-valine -> 3-methyl-2-oxobutanoate + L-glutamate | cytoplasm | 2.6.1.42 | BAT2 [YJR148W] | -
4-aminobutyrate transaminase (No1) | 2-oxoglutarate + gamma-aminobutyrate + 1.8038e-05 prot_O13837 -> L-glutamate + succinic semialdehyde | cytoplasm | - | UGA1 [GABAT_SCHPO] | -
aldehyde dehydrogenase (acetaldehyde, NADP) | acetaldehyde + H2O + NADP(+) -> acetate + 2 H+ + NADPH | cytoplasm | 1.2.1.4 | ALD6 [YPL061W] | -
aldehyde dehydrogenase (acetylaldehyde, NAD) | acetaldehyde + H2O + NAD -> acetate + 2 H+ + NADH | mitochondrion | 1.2.1.5 | ALD4 [YOR374W] | -
aldehyde dehydrogenase (indole-3-acetaldehyde, NAD) | H2O + indol-3-ylacetaldehyde + NAD -> 2 H+ + indole-3-acetate + NADH | mitochondrion | 1.2.1.5 | ALD4 [YOR374W] | -
aldehyde dehydrogenase (indole-3-acetaldehyde, NADP) | H2O + indol-3-ylacetaldehyde + NADP(+) -> 2 H+ + indole-3-acetate + NADPH | cytoplasm | 1.2.1.4 | ALD6 [YPL061W] | -
Aminobutyraldehyde dehydrogenase | 4-aminobutanal + H2O + NAD -> gamma-aminobutyrate + 2 H+ + NADH | mitochondrion | 1.2.1.5 | ALD4 [YOR374W] | -
2-oxo-4-methyl-3-carboxypentanoate decarboxylation (No1) | (2S)-2-isopropyl-3-oxosuccinate [mitochondrion] + H+ [mitochondrion] + 2.2474e-07 prot_O14370 [cytoplasm] -> 4-methyl-2-oxopentanoate [mitochondrion] + CO2 [mitochondrion] | several | - | BAT1 [BCA1_SCHPO] | -
leucine transaminase (reversible) (No1) | 4-methyl-2-oxopentanoate [mitochondrion] + L-glutamate [mitochondrion] + 2.584e-07 prot_O14370 [cytoplasm] -> 2-oxoglutarate [mitochondrion] + L-leucine [mitochondrion] | several | - | BAT1 [BCA1_SCHPO] | -
isoleucine transaminase (No1) | 2-oxoglutarate [mitochondrion] + L-isoleucine [mitochondrion] + 2.584e-07 prot_O14370 [cytoplasm] -> (S)-3-methyl-2-oxopentanoate [mitochondrion] + L-glutamate [mitochondrion] | several | - | BAT1 [BCA1_SCHPO] | -
isoleucine transaminase (reversible) (No1) | (S)-3-methyl-2-oxopentanoate [mitochondrion] + L-glutamate [mitochondrion] + 2.584e-07 prot_O14370 [cytoplasm] -> 2-oxoglutarate [mitochondrion] + L-isoleucine [mitochondrion] | several | - | BAT1 [BCA1_SCHPO] | -
leucine transaminase (No1) | 2-oxoglutarate [mitochondrion] + L-leucine [mitochondrion] + 3.0933e-07 prot_O14370 [cytoplasm] -> 4-methyl-2-oxopentanoate [mitochondrion] + L-glutamate [mitochondrion] | several | - | BAT1 [BCA1_SCHPO] | -
valine transaminase, mitochondiral (reversible) (No1) | 3-methyl-2-oxobutanoate [mitochondrion] + L-glutamate [mitochondrion] + 2.584e-07 prot_O14370 [cytoplasm] -> 2-oxoglutarate [mitochondrion] + L-valine [mitochondrion] | several | - | BAT1 [BCA1_SCHPO] | -
oxoglutarate dehydrogenase (lipoamide) (No1) | 2-oxoglutarate [mitochondrion] + H+ [mitochondrion] + lipoamide [mitochondrion] + 4.2801e-07 prot_O00087 [cytoplasm] + 4.2801e-07 prot_O74378 [cytoplasm] + 4.2801e-07 prot_O94681 [cytoplasm] -> CO2 [mitochondrion] + S(8)-succinyldihydrolipoamide [mitochondrion] | several | - | KGD2 [ODO2_SCHPO] and LPD1 [DLDH_SCHPO] and KGD1 [ODO1_SCHPO] | -
oxoglutarate dehydrogenase (dihydrolipoamide S-succinyltransferase) (No1) | CoA [mitochondrion] + S(8)-succinyldihydrolipoamide [mitochondrion] + 3.0899e-07 prot_O00087 [cytoplasm] + 3.0899e-07 prot_O74378 [cytoplasm] + 3.0899e-07 prot_O94681 [cytoplasm] -> dihydrolipoamide [mitochondrion] + succinyl-CoA [mitochondrion] | several | - | KGD2 [ODO2_SCHPO] and LPD1 [DLDH_SCHPO] and KGD1 [ODO1_SCHPO] | -
glycine-cleavage complex (lipoamide) (arm) | dihydrolipoamide + NAD -> pmet_r_0505 | mitochondrion | - | (GCV3 [GCSH_SCHPO] and GCV1 [GCST_SCHPO] and LPD1 [DLDH_SCHPO] and GCV2 [GCSP_SCHPO]) or (KGD2 [ODO2_SCHPO] and LPD1 [DLDH_SCHPO] and KGD1 [ODO1_SCHPO]) | -
glycine-cleavage complex (lipoamide) (No1) | 3.0899e-07 prot_O00087 [cytoplasm] + 3.0899e-07 prot_O14110 [cytoplasm] + 3.0899e-07 prot_Q09785 [cytoplasm] + 3.0899e-07 prot_Q9HDV9 [cytoplasm] + pmet_r_0505 [mitochondrion] -> H+ [mitochondrion] + lipoamide [mitochondrion] + NADH [mitochondrion] | several | - | GCV3 [GCSH_SCHPO] and GCV1 [GCST_SCHPO] and LPD1 [DLDH_SCHPO] and GCV2 [GCSP_SCHPO] | -
glycine-cleavage complex (lipoamide) (No1) | H+ [mitochondrion] + L-glycine [mitochondrion] + lipoamide [mitochondrion] + 4.2801e-07 prot_O00087 [cytoplasm] + 4.2801e-07 prot_O14110 [cytoplasm] + 4.2801e-07 prot_Q09785 [cytoplasm] + 4.2801e-07 prot_Q9HDV9 [cytoplasm] -> CO2 [mitochondrion] + S(8)-aminomethyldihydrolipoamide [mitochondrion] | several | - | GCV3 [GCSH_SCHPO] and GCV1 [GCST_SCHPO] and LPD1 [DLDH_SCHPO] and GCV2 [GCSP_SCHPO] | -
glycine-cleavage system (lipoamide) (No1) | S(8)-aminomethyldihydrolipoamide [mitochondrion] + THF [mitochondrion] + 3.0899e-07 prot_O00087 [cytoplasm] + 3.0899e-07 prot_O14110 [cytoplasm] + 3.0899e-07 prot_Q09785 [cytoplasm] + 3.0899e-07 prot_Q9HDV9 [cytoplasm] -> 5,10-methylenetetrahydrofolate [mitochondrion] + ammonium [mitochondrion] + dihydrolipoamide [mitochondrion] | several | - | GCV3 [GCSH_SCHPO] and GCV1 [GCST_SCHPO] and LPD1 [DLDH_SCHPO] and GCV2 [GCSP_SCHPO] | -
glycine-cleavage complex (lipoamide) (No2) | 3.0899e-07 prot_O00087 [cytoplasm] + pmet_r_0505 [mitochondrion] + 3.0899e-07 prot_O74378 [cytoplasm] + 3.0899e-07 prot_O94681 [cytoplasm] -> H+ [mitochondrion] + lipoamide [mitochondrion] + NADH [mitochondrion] | several | - | KGD2 [ODO2_SCHPO] and LPD1 [DLDH_SCHPO] and KGD1 [ODO1_SCHPO] | -
valine transaminase, mitochondiral (No1) | 2-oxoglutarate [mitochondrion] + L-valine [mitochondrion] + 2.2474e-07 prot_O14370 [cytoplasm] -> 3-methyl-2-oxobutanoate [mitochondrion] + L-glutamate [mitochondrion] | several | - | BAT1 [BCA1_SCHPO] | -
aldehyde dehydrogenase (acetylaldehyde, NADP) (No1) | acetaldehyde [mitochondrion] + H2O [mitochondrion] + NADP(+) [mitochondrion] + 7.7375e-06 prot_O14293 [cytoplasm] -> acetate [mitochondrion] + 2 H+ [mitochondrion] + NADPH [mitochondrion] | several | - | ALD5 [YF19_SCHPO] | -
aldehyde dehydrogenase (indole-3-acetaldehyde, NADP) (No1) | H2O [mitochondrion] + indol-3-ylacetaldehyde [mitochondrion] + NADP(+) [mitochondrion] + 2.2731e-06 prot_O14293 [cytoplasm] -> 2 H+ [mitochondrion] + indole-3-acetate [mitochondrion] + NADPH [mitochondrion] | several | - | ALD5 [YF19_SCHPO] | -
glycine cleavage system (No1) | L-glycine [mitochondrion] + NAD [mitochondrion] + THF [mitochondrion] + 3.0899e-07 prot_O00087 [cytoplasm] + 3.0899e-07 prot_O14110 [cytoplasm] + 3.0899e-07 prot_Q09785 [cytoplasm] + 3.0899e-07 prot_Q9HDV9 [cytoplasm] -> 5,10-methylenetetrahydrofolate [mitochondrion] + ammonium [mitochondrion] + CO2 [mitochondrion] + NADH [mitochondrion] | several | - | GCV3 [GCSH_SCHPO] and GCV1 [GCST_SCHPO] and LPD1 [DLDH_SCHPO] and GCV2 [GCSP_SCHPO] | -
pyruvate dehydrogenase (No1) | CoA [mitochondrion] + NAD [mitochondrion] + pyruvate [mitochondrion] + 3.9739e-06 prot_O00087 [cytoplasm] + 3.9739e-06 prot_O59816 [cytoplasm] + 3.9739e-06 prot_O94709 [cytoplasm] + 3.9739e-06 prot_Q09171 [cytoplasm] + 3.9739e-06 prot_Q10489 [cytoplasm] -> acetyl-CoA [mitochondrion] + CO2 [mitochondrion] + NADH [mitochondrion] | several | - | PDB1 [ODPB_SCHPO] and PDA1 [ODPA_SCHPO] and LPD1 [DLDH_SCHPO] and PDX1 [ODPX_SCHPO] and LAT1 [ODP2_SCHPO] | -
acetyl-CoA C-acetyltransferase (No1) | 2 acetyl-CoA [mitochondrion] + 3.0864e-07 prot_Q9UQW6 [cytoplasm] -> acetoacetyl-CoA [mitochondrion] + CoA [mitochondrion] | several | - | ERG10 [THIL_SCHPO] | -
hydroxymethylglutaryl CoA synthase (No1) | acetoacetyl-CoA [mitochondrion] + acetyl-CoA [mitochondrion] + H2O [mitochondrion] + 8.33334e-06 prot_P54874 [cytoplasm] -> 3-hydroxy-3-methylglutaryl-CoA [mitochondrion] + CoA [mitochondrion] + H+ [mitochondrion] | several | - | ERG13 [HMCS_SCHPO] | -
acetyl-CoA C-acetyltransferase (reversible) (No1) | acetoacetyl-CoA [mitochondrion] + CoA [mitochondrion] + 2.7778e-07 prot_Q9UQW6 [cytoplasm] -> 2 acetyl-CoA [mitochondrion] | several | - | ERG10 [THIL_SCHPO] | -
tetrahydrofolate aminomethyltransferase (No1) | 5,10-methenyl-THF [mitochondrion] + H2O [mitochondrion] + 3.0899e-07 prot_O00087 [cytoplasm] + 3.0899e-07 prot_O14110 [cytoplasm] + 3.0899e-07 prot_Q09785 [cytoplasm] + 3.0899e-07 prot_Q9HDV9 [cytoplasm] -> 5-formyltetrahydrofolic acid [mitochondrion] + H+ [mitochondrion] | several | - | GCV3 [GCSH_SCHPO] and GCV1 [GCST_SCHPO] and LPD1 [DLDH_SCHPO] and GCV2 [GCSP_SCHPO] | -
acetyl-CoA C-acetyltransferase (No1) | 2 acetyl-CoA + 3.0864e-07 prot_Q9UQW6 -> acetoacetyl-CoA + CoA | cytoplasm | - | ERG10 [THIL_SCHPO] | -
hydroxymethylglutaryl CoA synthase (No1) | acetoacetyl-CoA + acetyl-CoA + H2O + 8.33334e-06 prot_P54874 -> 3-hydroxy-3-methylglutaryl-CoA + CoA + H+ | cytoplasm | - | ERG13 [HMCS_SCHPO] | -
acetyl-CoA C-acetyltransferase (reversible) (No1) | acetoacetyl-CoA + CoA + 2.7778e-07 prot_Q9UQW6 -> 2 acetyl-CoA | cytoplasm | - | ERG10 [THIL_SCHPO] | -
glycine-cleavage complex (lipoylprotein) (No1) | H+ [mitochondrion] + L-glycine [mitochondrion] + lipoylprotein [mitochondrion] + 3.0899e-07 prot_O00087 [cytoplasm] + 3.0899e-07 prot_O14110 [cytoplasm] + 3.0899e-07 prot_Q09785 [cytoplasm] + 3.0899e-07 prot_Q9HDV9 [cytoplasm] -> CO2 [mitochondrion] + S(8)-aminomethyldihydrolipoylprotein [mitochondrion] | several | - | GCV3 [GCSH_SCHPO] and GCV1 [GCST_SCHPO] and LPD1 [DLDH_SCHPO] and GCV2 [GCSP_SCHPO] | -
glycine-cleavage complex (lipoylprotein) (No1) | S(8)-aminomethyldihydrolipoylprotein [mitochondrion] + THF [mitochondrion] + 3.0899e-07 prot_O00087 [cytoplasm] + 3.0899e-07 prot_O14110 [cytoplasm] + 3.0899e-07 prot_Q09785 [cytoplasm] + 3.0899e-07 prot_Q9HDV9 [cytoplasm] -> 5,10-methylenetetrahydrofolate [mitochondrion] + ammonium [mitochondrion] + dihydrolipoylprotein [mitochondrion] | several | - | GCV3 [GCSH_SCHPO] and GCV1 [GCST_SCHPO] and LPD1 [DLDH_SCHPO] and GCV2 [GCSP_SCHPO] | -
glycine-cleavage complex (lipoylprotein) (No1) | dihydrolipoylprotein [mitochondrion] + NAD [mitochondrion] + 3.0899e-07 prot_O00087 [cytoplasm] + 3.0899e-07 prot_O14110 [cytoplasm] + 3.0899e-07 prot_Q09785 [cytoplasm] + 3.0899e-07 prot_Q9HDV9 [cytoplasm] -> H+ [mitochondrion] + lipoylprotein [mitochondrion] + NADH [mitochondrion] | several | - | GCV3 [GCSH_SCHPO] and GCV1 [GCST_SCHPO] and LPD1 [DLDH_SCHPO] and GCV2 [GCSP_SCHPO] | -

Genes: BAT2, ALD6, ALD4, BAT1, UGA1, ERG10, ALD5, GCV3, GCV1, LPD1, GCV2, KGD2, KGD1, ERG13, PDB1, PDA1, PDX1, LAT1